Organism: Mus musculus (translated from human by orthology)

Regulation collected from pathway and interaction resources:
Ar (Androgen receptor) regulates transcription of [this gene product] [HTRIdb; PMID 20610535]

Target: Cox11
Identifier: Q6P8I6
Protein name: Cytochrome c oxidase assembly protein COX11, mitochondrial